A KEGG organism pathway
Organism: Scrofimicrobium appendicitidis (Prokaryotes > Bacteria > Actinomycetota > Scrofimicrobium)
The steps and any description are KEGG's general ones. This genome's genes are matched to them by orthology.
Only part of this genome's gene assignments is listed here.

Reaction sequence 1:
1. Nitrate => Nitrite. Nitrite + Acceptor + H2O <=> Nitrate + Reduced acceptor (R00798, EC 1.7.99.-). Catalysed by nitrate reductase / nitrite oxidoreductase, beta subunit: narH (SAC06_06135); nitrate reductase gamma subunit: narI (SAC06_06145). Alternatively: Nitrate + Hydroquinone <=> Nitrite + Quinone + H2O (R09497, EC 1.7.5.1). Catalysed by nitrate reductase / nitrite oxidoreductase, beta subunit: narH; nitrate reductase gamma subunit: narI.
2. Nitrite => Ammonia. Ammonia + 2 H2O + 6 Ferricytochrome c <=> Nitrite + 6 Ferrocytochrome c + 6 H+ (R05712, EC 1.7.2.2). Catalysed by nitrite reductase (cytochrome c-552): SAC06_03820; cytochrome c nitrite reductase small subunit: nrfH (SAC06_03815).

Further reactions:
* Ammonia => L-Glutamine. ATP + L-Glutamate + Ammonia <=> ADP + Orthophosphate + L-Glutamine (R00253, EC 6.3.1.2). Catalysed by glutamine synthetase: SAC06_04820.
* L-Glutamate <=> Ammonia. L-Glutamate + NADP+ + H2O <=> 2-Oxoglutarate + Ammonia + NADPH + H+ (R00248, EC 1.4.1.4). Catalysed by glutamate dehydrogenase (NADP+): gdhA (SAC06_01330).

The pathway described above: Nitrogen metabolism - Scrofimicrobium appendicitidis
KEGG pathway sapp00910
Class: Metabolism > Energy metabolism

Modules complete in this genome:
* Dissimilatory nitrate reduction, nitrate => ammonia (M00530)
